A KEGG organism pathway
Organism: Egibacter rhizosphaerae (Prokaryotes > Bacteria > Actinomycetota > Egibacter)
Derived from the reference map by orthology, which does not show that the pathway is active here.

[Reactions]
- Succinate + Quinone => Fumarate + Hydroquinone. Quinone + Succinate <=> Hydroquinone + Fumarate (R02164, EC 1.3.5.1). Catalysed by succinate dehydrogenase flavoprotein subunit: ER308_14455, ER308_18160; succinate dehydrogenase iron-sulfur subunit: ER308_14450; succinate dehydrogenase cytochrome b subunit: ER308_14460.
- Ubiquinone + NADH + H+ => Ubiquinol + NAD+. Ubiquinone + NADH + H+ + 4 H+ <=> Ubiquinol + NAD+ + 4 H+ (R11945, EC 7.1.1.2). Catalysed by NADH-quinone oxidoreductase subunit A: ER308_12815; NADH-quinone oxidoreductase subunit C: ER308_12825; NADH-quinone oxidoreductase subunit D: ER308_12830; NADH-quinone oxidoreductase subunit E: ER308_12835; NADH-quinone oxidoreductase subunit F: ER308_00470, ER308_18495, nuoF (ER308_12840); NADH-quinone oxidoreductase subunit G: ER308_12845; NADH-quinone oxidoreductase subunit H: nuoH (ER308_12850); NADH-quinone oxidoreductase subunit I: nuoI (ER308_12855); NADH-quinone oxidoreductase subunit J: ER308_12860; NADH-quinone oxidoreductase subunit K: nuoK (ER308_12865); NADH-quinone oxidoreductase subunit L: ER308_12870; NADH-quinone oxidoreductase subunit M: ER308_12875; NADH-quinone oxidoreductase subunit N: ER308_12880.

[Other genes on the map]
- ER308_01450: NAD(P)/FAD-dependent oxidoreductase [K03885; EC 1.6.5.9]
- ER308_18315: NAD(P)/FAD-dependent oxidoreductase [K03885; EC 1.6.5.9]
- ER308_12690: DUF4405 domain-containing protein [K03887; EC 7.1.1.8]
- ER308_12695: menaquinol-cytochrome c reductase cytochrome b subunit [K03888; EC 7.1.1.8]
- ER308_01585: Rieske (2Fe-2S) protein [K03890; EC 7.1.1.8]
- ER308_01580: cytochrome c [K03889; EC 7.1.1.8]
- ER308_20130: protoheme IX farnesyltransferase [K02257; EC 2.5.1.141]
- ER308_01035: cytochrome C oxidase subunit IV [K02277; EC 7.1.1.9]
- ER308_01030: heme-copper oxidase subunit III [K02276; EC 7.1.1.9]
- ctaD (ER308_01025): cytochrome c oxidase subunit I [K02274; EC 7.1.1.9]
- ctaD (ER308_01545): cytochrome c oxidase subunit I [K02274, K15408; EC 7.1.1.9, 7.1.1.9]
- coxB (ER308_01550): cytochrome c oxidase subunit II [K02275; EC 7.1.1.9]
- ER308_01020: c-type cytochrome [K02275; EC 7.1.1.9]
- ER308_05550: hypothetical protein [K02259; EC 1.17.99.9]
- ER308_01530: c-type cytochrome [K08738]
- ER308_05895: F0F1 ATP synthase subunit alpha [K02111; EC 7.1.2.2, 7.2.2.1]
- atpD (ER308_05885): F0F1 ATP synthase subunit beta [K02112; EC 7.1.2.2, 7.2.2.1]
- ER308_05890: F0F1 ATP synthase subunit gamma [K02115]
- atpH (ER308_05900): ATP synthase F1 subunit delta [K02113]
- atpC (ER308_05880): ATP synthase F1 subunit epsilon [K02114]
- atpB (ER308_05915): ATP synthase F0 subunit A [K02108]
- atpF (ER308_05905): ATP synthase F0 subunit B [K02109]
- atpE (ER308_05910): ATP synthase F0 subunit C [K02110]
- ER308_12185: inorganic diphosphatase [K01507; EC 3.6.1.1]
- ER308_20730: RNA degradosome polyphosphate kinase [K00937; EC 2.7.4.1]

The pathway described above: Oxidative phosphorylation - Egibacter rhizosphaerae
KEGG pathway erz00190
Class: Metabolism > Energy metabolism

[Modules complete in this genome]
- Cytochrome c oxidase, prokaryotes (M00155)
- F-type ATPase, prokaryotes and chloroplasts (M00157)
